L-threonine biosynthesis in Mytilinidion resinicola

Class: Amino-acid biosynthesis. Proteins placed by automatic annotation (unreviewed entries).

Sub-pathway: L-threonine from L-aspartate
Step 2 of 5: aspartate-semialdehyde dehydrogenase (EC 1.2.1.11). Genes: BDZ99DRAFT_466876 (A0A6A6Y963)
  L-aspartate 4-semialdehyde + phosphate + NADP(+) = 4-phospho-L-aspartate + NADPH + H(+) [RHEA:24284]
Step 3 of 5: homoserine dehydrogenase (EC 1.1.1.3). Genes: BDZ99DRAFT_452947 (A0A6A6Y5L7)
  L-homoserine + NADP(+) = L-aspartate 4-semialdehyde + NADPH + H(+) [RHEA:15761]
Step 4 of 5: homoserine kinase (EC 2.7.1.39). Genes: BDZ99DRAFT_505986 (A0A6A6Z6B5)
  L-homoserine + ATP = O-phospho-L-homoserine + ADP + H(+) [RHEA:13985]

Not placed at a step:
Other members. Genes: BDZ99DRAFT_568527 (A0A6A6YZF1)
